# Cytoskeleton organisation > microtubular network > microtubule Tubulin heterodimer formation > Augmin gamma-Tubulin Ring Complex recruiting complex

Organism: Lactuca sativa
Source: MapMan bin assignment (PLAZA 5.0)

Cytoskeleton organisation > microtubular network > microtubule Tubulin heterodimer formation > Augmin gamma-Tubulin Ring Complex recruiting complex > component AUG1 (1):
Lsat_1_v5_gn_8_82561

Cytoskeleton organisation > microtubular network > microtubule Tubulin heterodimer formation > Augmin gamma-Tubulin Ring Complex recruiting complex > accessory component GIP1 (1):
- Lsat_1_v5_gn_1_43120

Cytoskeleton organisation > microtubular network > microtubule Tubulin heterodimer formation > Augmin gamma-Tubulin Ring Complex recruiting complex > component AUG2 (2):
Lsat_1_v5_gn_5_124360, Lsat_1_v5_gn_9_105760

Cytoskeleton organisation > microtubular network > microtubule Tubulin heterodimer formation > Augmin gamma-Tubulin Ring Complex recruiting complex > component AUG4 (1):
Lsat_1_v5_gn_2_47780

Cytoskeleton organisation > microtubular network > microtubule Tubulin heterodimer formation > Augmin gamma-Tubulin Ring Complex recruiting complex > component AUG5 (2):
- Lsat_1_v5_gn_2_90201
- Lsat_1_v5_gn_3_96860

Cytoskeleton organisation > microtubular network > microtubule Tubulin heterodimer formation > Augmin gamma-Tubulin Ring Complex recruiting complex > component AUG6 (2):
Lsat_1_v5_gn_3_79520 Lsat_1_v5_gn_2_93641

Cytoskeleton organisation > microtubular network > microtubule Tubulin heterodimer formation > Augmin gamma-Tubulin Ring Complex recruiting complex > component AUG7 (1):
Lsat_1_v5_gn_1_89980

Cytoskeleton organisation > microtubular network > microtubule Tubulin heterodimer formation > Augmin gamma-Tubulin Ring Complex recruiting complex > accessory component EDE1 (1):
- Lsat_1_v5_gn_4_65181

Identifier: 20.1.2.2
Parent bin: Cytoskeleton organisation > microtubular network > microtubule Tubulin heterodimer formation
Child terms with annotated genes: Cytoskeleton organisation > microtubular network > microtubule Tubulin heterodimer formation > Augmin gamma-Tubulin Ring Complex recruiting complex > component AUG1 (1); Cytoskeleton organisation > microtubular network > microtubule Tubulin heterodimer formation > Augmin gamma-Tubulin Ring Complex recruiting complex > accessory component GIP1 (1); Cytoskeleton organisation > microtubular network > microtubule Tubulin heterodimer formation > Augmin gamma-Tubulin Ring Complex recruiting complex > component AUG2 (2); Cytoskeleton organisation > microtubular network > microtubule Tubulin heterodimer formation > Augmin gamma-Tubulin Ring Complex recruiting complex > component AUG4 (1); Cytoskeleton organisation > microtubular network > microtubule Tubulin heterodimer formation > Augmin gamma-Tubulin Ring Complex recruiting complex > component AUG5 (2); Cytoskeleton organisation > microtubular network > microtubule Tubulin heterodimer formation > Augmin gamma-Tubulin Ring Complex recruiting complex > component AUG6 (2); Cytoskeleton organisation > microtubular network > microtubule Tubulin heterodimer formation > Augmin gamma-Tubulin Ring Complex recruiting complex > component AUG7 (1); Cytoskeleton organisation > microtubular network > microtubule Tubulin heterodimer formation > Augmin gamma-Tubulin Ring Complex recruiting complex > accessory component EDE1 (1)
